A KEGG organism pathway
Organism: Anopheles marshallii (Eukaryotes > Animals > Insects > Diptera)
Derived from the reference map by orthology, which does not show that the pathway is active here.
Only part of this genome's gene assignments is listed here.

[Genes]
128712767: 3beta-hydroxy-Delta5-steroid dehydrogenase / steroid Delta-isomerase [K00070; EC 1.1.1.145, 5.3.3.1]
128712172: sepiapterin reductase [K00072; EC 1.1.1.153]
Dhpr (128719212): dihydropteridine reductase [K00357; EC 1.5.1.34]
ple (128710968): tyrosine 3-monooxygenase [K00501; EC 1.14.16.2]
Pi3K92E (128706998): phosphatidylinositol-4,5-bisphosphate 3-kinase catalytic subunit alpha/beta/delta [K00922; EC 2.7.1.153]
Pu (128715393): GTP cyclohydrolase IA [K01495; EC 3.5.4.16]
128715739: aromatic-L-amino-acid/L-tryptophan decarboxylase [K01593; EC 4.1.1.28, 4.1.1.105]
purple (128711256): 6-pyruvoyltetrahydropterin/6-carboxytetrahydropterin synthase [K01737; EC 4.2.3.12, 4.1.2.50]
Pi3K21B (128710803): phosphoinositide-3-kinase regulatory subunit alpha/beta/delta [K02649]
sgg (128706833): glycogen synthase kinase 3 beta [K03083; EC 2.7.11.26]
128708601: heat shock protein 70 A1-like isoform X1 [K03283]
128708734: heat shock protein 70 A1 isoform X1 [K03283]
128708844: heat shock protein 70 A1-like isoform X1 [K03283]
128708951: heat shock protein 70 A1-like isoform X1 [K03283]
128709055: heat shock protein 70 A1-like isoform X1 [K03283]
128709133: heat shock protein 70 A1-like isoform X1 [K03283]
128709189: heat shock protein 70 A1-like isoform X1 [K03283]
128709274: heat shock protein 70 A1-like isoform X1 [K03283]
128709323: heat shock protein 70 A1-like isoform X1 [K03283]
128709354: heat shock protein 70 A1-like isoform X1 [K03283]
Hsc70-4 (128709478): heat shock 70 kDa protein cognate 4 isoform X1 [K03283]
128711497: heat shock 70 kDa protein cognate 4-like isoform X1 [K03283]
128711447: heat shock protein 83 [K04079]
128715434: heat shock protein 83-like [K04079]
128715435: heat shock protein 83 [K04079]
Dop2R (128709200): dopamine receptor D2 [K04145]
128709985: tachykinin-like peptides receptor 99D [K04224]
Lgr1 (128709767): thyrotropin receptor [K04249]
Dsor1 (128715045): mitogen-activated protein kinase kinase 1 [K04368; EC 2.7.12.2]
rl (128714049): mitogen-activated protein kinase 1/3 [K04371; EC 2.7.11.24]
hop (128712482): Janus kinase 2 [K04447; EC 2.7.10.2]
Jra (128715537): transcription factor AP-1 [K04448]
Akt (128709403): RAC serine/threonine-protein kinase [K04456; EC 2.7.11.1]
nej (128713669): E1A/CREB-binding protein [K04498; EC 2.3.1.48]
Med (128710304): mothers against decapentaplegic homolog 4 [K04501]
Galphao (128715772): guanine nucleotide-binding protein G(o) subunit alpha [K04534]
Gbeta5 (128718162): guanine nucleotide-binding protein subunit beta-5 [K04539]
Ggamma30A (128710997): guanine nucleotide-binding protein G(I)/G(S)/G(O) subunit gamma-13 [K04547]
Galphai (128715216): guanine nucleotide-binding protein G(i) subunit alpha [K04630]
Galphas (128708979): guanine nucleotide-binding protein G(s) subunit alpha [K04632]
Galphaq (128711361): guanine nucleotide-binding protein G(q) subunit alpha [K04634]
Ca-alpha1T (128707398): voltage-dependent calcium channel T type alpha-1G [K04854]
slo (128709814): potassium large conductance calcium-activated channel subfamily M alpha member 1 [K04936]
Trpgamma (128711492): transient receptor potential-gamma protein [K04967]
Nmdar1 (128707172): glutamate receptor ionotropic, NMDA 1 [K05208]
Nmdar2 (128709375): glutamate receptor ionotropic, NMDA 2B [K05210]
128713047: glutamate receptor ionotropic, NMDA 3A [K05213]
CrebB (128711657): cyclic AMP-responsive element-binding protein 1 [K05870]
HDAC1 (128714503): histone deacetylase 1/2 [K06067; EC 3.5.1.98]
Hsl (128709557): hormone-sensitive lipase [K07188; EC 3.1.1.79]
SREBP (128707203): sterol regulatory element-binding transcription factor 1 [K07197]
Tor (128714011): serine/threonine-protein kinase mTOR [K07203; EC 2.7.11.1]
128716033: tubulin beta chain-like [K07375]
rut (128712219): adenylate cyclase 1 [K08041; EC 4.6.1.1]
Adcy2 (128709005): adenylate cyclase 2 [K08042; EC 4.6.1.1]
Ac3 (128716363): adenylate cyclase 3 [K08043; EC 4.6.1.1]
Adcy8 (128709369): adenylate cyclase 8 [K08048; EC 4.6.1.1]
Ac13E (128719452): adenylate cyclase 9 [K08049; EC 4.6.1.1]
kar (128711695): MFS transporter, MCT family, solute carrier family 16 (monocarboxylic acid transporters), member 10 [K08187]
Hr38 (128715406): nuclear receptor subfamily 4 group A member 2 [K08558]
128709314: GATA-binding protein 4 [K09183]
128715472: homeobox protein Nkx-2.1 [K09342]
Lim3 (128715836): LIM homeobox protein 3/4 [K09374]
128710765: forkhead box protein L [K09405]
128707121: G1/S-specific cyclin-D2 [K10151]
128716188: 17beta-estradiol 17-dehydrogenase / 3alpha(17beta)-hydroxysteroid dehydrogenase (NAD+) / 3-oxoacyl-[acyl-carrier protein] reductase alpha subunit [K13370; EC 1.1.1.62, 1.1.1.239]
Duox (128715478): dual oxidase [K13411; EC 1.6.3.1, 1.11.1.-]
put (128716844): activin receptor type-2B [K13596; EC 2.7.11.30]
128711159: protein croquemort-like [K13885]
128716131: protein croquemort-like [K13885]
dsb (128716333): lysosome membrane protein 2 [K13885]
Snmp1 (128719806): sensory neuron membrane protein 1 [K13885]
MED14 (128711413): mediator of RNA polymerase II transcription subunit 14 [K15156]
128719133: lactotransferrin [K17283; EC 3.4.21.-]
Actbeta (128709824): inhibin beta B chain [K22687]
Smox (128715370): mothers against decapentaplegic homolog 3 [K23605]

Name of this pathway: map04900 - Anopheles marshallii
KEGG pathway amrs04900
